# Lipoic acid metabolism - Aliarcobacter lanthieri
KEGG pathway alan00785
Organism: Aliarcobacter lanthieri (Prokaryotes > Bacteria > Campylobacterota > Aliarcobacter)
Projected from a reference pathway through KEGG orthologs, so not all of it need apply to this organism.
Class: Metabolism > Metabolism of cofactors and vitamins

Pyruvate oxidation, pyruvate => acetyl-CoA (module M00307, complete in this genome)
(1) Pyruvate + Thiamin diphosphate => 2-(alpha-Hydroxyethyl)thiamine diphosphate. Pyruvate + Thiamin diphosphate <=> 2-(alpha-Hydroxyethyl)thiamine diphosphate + CO2 (R00014, EC 1.2.4.1). Catalysed by pyruvate dehydrogenase E1 component: aceE (ALANTH_1531).
(2) 2-(alpha-Hydroxyethyl)thiamine diphosphate + Enzyme N6-(lipoyl)lysine <=> [Dihydrolipoyllysine-residue acetyltransferase] S-acetyldihydrolipoyllysine + Thiamin diphosphate (R03270, EC 1.2.4.1). Catalysed by pyruvate dehydrogenase E1 component: aceE.
(3) [Dihydrolipoyllysine-residue acetyltransferase] S-acetyldihydrolipoyllysine => Acetyl-CoA + Enzyme N6-(dihydrolipoyl)lysine. Acetyl-CoA + Enzyme N6-(dihydrolipoyl)lysine <=> CoA + [Dihydrolipoyllysine-residue acetyltransferase] S-acetyldihydrolipoyllysine (R02569, EC 2.3.1.12). Catalysed by pyruvate dehydrogenase E2 component (dihydrolipoyllysine-residue acetyltransferase): aceF (ALANTH_1532).
- Alternative to steps 1-3: Pyruvate => Acetyl-CoA. Pyruvate + CoA + NAD+ <=> Acetyl-CoA + CO2 + NADH + H+ (R00209, EC 1.2.1.104). Catalysed by pyruvate dehydrogenase E1 component: aceE; dihydrolipoyl dehydrogenase: lpdA (ALANTH_1533); pyruvate dehydrogenase E2 component (dihydrolipoyllysine-residue acetyltransferase): aceF.
(4) Enzyme N6-(dihydrolipoyl)lysine <=> Enzyme N6-(lipoyl)lysine. Enzyme N6-(dihydrolipoyl)lysine + NAD+ <=> Enzyme N6-(lipoyl)lysine + NADH + H+ (R07618, EC 1.8.1.4). Catalysed by dihydrolipoyl dehydrogenase: lpdA.

Lipoic acid biosynthesis, plants and bacteria, octanoyl-ACP => dihydrolipoyl-E2/H (module M00881, partly present)
(1) Octanoyl-[acp] => [Lipoyl-carrier protein E2]-N6-octanoyl-L-lysine. Reaction R12427. No gene is listed for this step.
(2) [Lipoyl-carrier protein E2]-N6-octanoyl-L-lysine => Enzyme N6-(dihydrolipoyl)lysine. [Lipoyl-carrier protein E2]-N6-octanoyl-L-lysine + [Fe-S] cluster scaffold protein carrying a [4Fe-4S]2+ cluster + 2 S-Adenosyl-L-methionine + 2 Reduced [2Fe-2S] ferredoxin + 8 H+ <=> Enzyme N6-(dihydrolipoyl)lysine + [Fe-S] cluster scaffold protein + 2 Hydrogen sulfide + 4 Fe2+ + 2 L-Methionine + 2 5'-Deoxyadenosine + 2 Oxidized [2Fe-2S] ferredoxin (R12423, EC 2.8.1.8). Catalysed by lipoyl synthase: lipA (ALANTH_1529).
(3) From the substrate of step 1: Octanoyl-[acp] => [Glycine cleavage system H]-N6-octanoyl-L-lysine. Octanoyl-[acp] + Glycine cleavage system H <=> [Glycine cleavage system H]-N6-octanoyl-L-lysine + Acyl-carrier protein (R12428, EC 2.3.1.181). Catalysed by lipoyl(octanoyl) transferase: lplA (ALANTH_1530).
(4) [Glycine cleavage system H]-N6-octanoyl-L-lysine => Dihydrolipoylprotein. [Glycine cleavage system H]-N6-octanoyl-L-lysine + [Fe-S] cluster scaffold protein carrying a [4Fe-4S]2+ cluster + 2 S-Adenosyl-L-methionine + 2 Reduced [2Fe-2S] ferredoxin + 8 H+ <=> Dihydrolipoylprotein + [Fe-S] cluster scaffold protein + 2 Hydrogen sulfide + 4 Fe2+ + 2 L-Methionine + 2 5'-Deoxyadenosine + 2 Oxidized [2Fe-2S] ferredoxin (R12424, EC 2.8.1.8). Catalysed by lipoyl synthase: lipA.

Further reactions
- Dihydrolipoylprotein <=> Lipoylprotein. Dihydrolipoylprotein + NAD+ <=> Lipoylprotein + NADH + H+ (R03815, EC 1.8.1.4). Catalysed by dihydrolipoyl dehydrogenase: lpdA.

Modules complete in this genome
- Pyruvate oxidation, pyruvate => acetyl-CoA (M00307)
